Galactose metabolism in Alistipes montrealensis
Subsystem of 2834113.3 (emmamglass/ProbioticsAndWomensHealth), a genome-scale metabolic model of Alistipes montrealensis. It holds 18 reactions and 31 genes.
The model file names no subsystems; reactions are grouped by the subsystem or pathway that their identifiers have in BiGG, VMH, KEGG or MetaCyc, so a group may be only a fragment of its pathway.
Identifiers like ash:AL1_22920 are KEGG genes, often of other species, which seem to stand in for this genome's matching genes.

1. Lactose galactohydrolase (rxn35560_c), EC 3.2.1.108
   beta-Lactose + H2O ⇌ beta D-Galactose + ALPHA-D-GLUCOSE  (cytosol)
   Genes: ash:AL1_22920 or lrs:PX52LOC_03356 or ash:AL1_12450 or afd:Alfi_1849 or tth:TT_P0220 or alus:STSP2_02465 or ash:AL1_10960 or tsc:TSC_c19250 or acou:A5CBH24_25340 or pmw:B2K_29645 or aok:A3BBH6_03810 or grc:GI584_08315

2. Sucrose Alpha-Glucohydrolase (rxn33488_c), EC 3.2.1.10, 3.2.1.20, 3.2.1.26
   H2O + Sucrose ⇌ D-Fructose + ALPHA-D-GLUCOSE  (cytosol)
   Genes: llj:LG36_0645 or ash:AL1_16660 or sbx:CA265_13795 or ada:A5CPEGH6_07190 or acou:A5CBH24_10300 or vbl:L21SP4_00780 or dys:G7050_02475 or kpj:N559_3834

3. Stachyose Fructohydrolase (rxn33560_c), EC 3.2.1.26
   Stachyose + H2O ⇌ Manninotriose + D-Fructose  (cytosol)
   Genes: llj:LG36_0645 or kpj:N559_3834

4. Raffinose Fructohydrolase (rxn31954_c), EC 3.2.1.26
   Melitose + H2O ⇌ Melibiose + D-Fructose  (cytosol)
   Genes: llj:LG36_0645 or kpj:N559_3834

5. Melibiose Galactohydrolase (rxn15139_c), EC 3.2.1.22
   H2O + Melibiose ⇌ alpha-D-Galactose + ALPHA-D-GLUCOSE  (cytosol)
   Genes: ash:AL1_15850 or ash:AL1_25580 or ada:A5CPEGH6_11100 or ash:AL1_16560 or acou:A5CBH24_02150

6. R06070 (rxn38342_c), EC 3.2.1.-, 3.2.1.22
   H2O + Melitose ⇌ Sucrose + alpha-D-Galactose  (cytosol)
   Genes: ash:AL1_15850 or ash:AL1_25580 or ada:A5CPEGH6_11100 or ash:AL1_16560 or acou:A5CBH24_02150

7. R03634 (rxn38341_c), EC 3.2.1.22
   H2O + Stachyose ⇌ Melitose + alpha-D-Galactose  (cytosol)
   Genes: ash:AL1_15850 or ash:AL1_25580 or ada:A5CPEGH6_11100 or ash:AL1_16560 or acou:A5CBH24_02150

8. Manninotriose Galactohydrolase (rxn34778_c), EC 3.2.1.22
   H2O + Manninotriose ⇌ Galactose + Melibiose  (cytosol)
   Genes: ash:AL1_15850 or ash:AL1_25580 or ada:A5CPEGH6_11100 or ash:AL1_16560 or acou:A5CBH24_02150

9. Galactosylglycerol Galactohydrolase (rxn34772_c), EC 3.2.1.22
   Galactosylglycerol + H2O ⇌ Glycerol + Galactose  (cytosol)
   Genes: ash:AL1_15850 or ash:AL1_25580 or ada:A5CPEGH6_11100 or ash:AL1_16560 or acou:A5CBH24_02150

10. Melibiitol Galactohydrolase (rxn34777_c), EC 3.2.1.22
   Melibiitol + H2O ⇌ Sorbitol + Galactose  (cytosol)
   Genes: ash:AL1_15850 or ash:AL1_25580 or ada:A5CPEGH6_11100 or ash:AL1_16560 or acou:A5CBH24_02150

11. Epimelibiose Galactohydrolase (rxn34769_c), EC 3.2.1.22
   Epimelibiose + H2O ⇌ D-Mannose + Galactose  (cytosol)
   Genes: ash:AL1_15850 or ash:AL1_25580 or ada:A5CPEGH6_11100 or ash:AL1_16560 or acou:A5CBH24_02150

12. 3-O-Alpha-D-Galactosyl-1D-Myo-Inositol Galactohydrolase (rxn34779_c), EC 3.2.1.22
   Galactinol + H2O ⇌ Galactose + L-Inositol  (cytosol)
   Genes: ash:AL1_15850 or ash:AL1_25580 or ada:A5CPEGH6_11100 or ash:AL1_16560 or acou:A5CBH24_02150

13. ATP:D-galactose 1-phosphotransferase (rxn34770_c), EC 2.7.1.6
   ATP + Galactose ⇌ D-Galactose 1-phosphate + ADP + H+  (cytosol)
   Genes: ash:AL1_19850

14. ATP:D-tagatose-6-phosphate 1-phosphotransferase (rxn33087_c), EC 2.7.1.11, 2.7.1.144, 2.7.1.56
   D-Tagatose 6-phosphate + ATP ⇌ D-Tagatose 1,6-biphosphate + ADP + H+  (cytosol)
   Genes: ash:AL1_03080 or ash:AL1_31890

15. CTP:D-Tagatose 6-phosphate 1-phosphotransferase (rxn32803_c), EC 2.7.1.11
   CTP + D-Tagatose 6-phosphate ⇌ CDP + H+ + D-Tagatose 1,6-biphosphate  (cytosol)
   Genes: ash:AL1_31890

16. ITP:D-Tagatose 6-phosphate 1-phosphotransferase (rxn32571_c), EC 2.7.1.11
   ITP + D-Tagatose 6-phosphate ⇌ IDP + H+ + D-Tagatose 1,6-biphosphate  (cytosol)
   Genes: ash:AL1_31890

17. UTP:D-Tagatose 6-phosphate 1-phosphotransferase (rxn32492_c), EC 2.7.1.11
   UTP + D-Tagatose 6-phosphate ⇌ UDP + H+ + D-Tagatose 1,6-biphosphate  (cytosol)
   Genes: ash:AL1_31890

18. 4-epimerase (rxn38829_c), EC 5.1.3.2
   UDP-glucose ⇌ UDP-galactose  (cytosol)
   Genes: afd:Alfi_1462 or bsed:DN745_17615 or mtu:Rv0806c

Genes: ash:AL1_22920, lrs:PX52LOC_03356, ash:AL1_12450, afd:Alfi_1849, tth:TT_P0220, alus:STSP2_02465, ash:AL1_10960, tsc:TSC_c19250, acou:A5CBH24_25340, pmw:B2K_29645, aok:A3BBH6_03810, grc:GI584_08315, llj:LG36_0645, kpj:N559_3834, ash:AL1_16660, sbx:CA265_13795, ada:A5CPEGH6_07190, acou:A5CBH24_10300, vbl:L21SP4_00780, dys:G7050_02475, ash:AL1_03080, ash:AL1_31890, ash:AL1_15850, ash:AL1_25580, ada:A5CPEGH6_11100, ash:AL1_16560, acou:A5CBH24_02150, afd:Alfi_1462, bsed:DN745_17615, mtu:Rv0806c, ash:AL1_19850